Protein homeostasis > proteolysis > cysteine-type peptidase activities > C97-class peptidase (PPPDE)
Oryza sativa Kitaake, MapMan bin assignment (PLAZA 5.0)

Identifier: 19.4.1.7
Parent bin: Protein homeostasis > proteolysis > cysteine-type peptidase activities

Genes assigned to this bin (10):
OsKitaake02g273000 OsKitaake02g380500 OsKitaake03g001400 OsKitaake03g075700 OsKitaake04g215100 OsKitaake06g004100 OsKitaake06g057400 OsKitaake06g187200 OsKitaake10g129200 OsKitaake10g171900
